Energy Metabolism in Nesterenkonia alba DSM 19423
Subsystem of EMBL GEMs Nesterenkonia alba DSM 19423, a genome-scale metabolic model of Nesterenkonia alba DSM 19423. It holds 3 reactions and 2 genes.
The model file names no subsystems; reactions are grouped by the subsystem or pathway that their identifiers have in BiGG, VMH, KEGG or MetaCyc, so a group may be only a fragment of its pathway.

reaction | equation | compartment | EC | gene rule | PMID
Succinate dehydrogenase cytochrome b | FADH2 + Ubiquinone => FAD + Ubiquinol | cytosol | - | - | -
Ferredoxin NADPH linked hydrogenase | 2 H2 + NADP+ + Ferredoxin (oxidized form 4:2) <=> 3 H+ + NADPH + Ferredoxin (reduced form 4:2) | cytosol | - | - | -
NAD:FAD oxidoreductase | FADH2 + 2 NAD+ + Ferredoxin (reduced form 4:2) <=> FAD + 2 NADH + Ferredoxin (oxidized form 4:2) | cytosol | - | WP_022872936.1 and WP_022872937.1 | -